Peptidoglycan biosynthesis in Secundilactobacillus pentosiphilus
Subsystem of Lactobacillus sp. IWT25 strain IWT25 (Tjmoutinho/Lactobacillus), a genome-scale metabolic model of Secundilactobacillus pentosiphilus. It holds 7 reactions and 5 genes.
The model file names no subsystems; reactions are grouped by the subsystem or pathway that their identifiers have in BiGG, VMH, KEGG or MetaCyc, so a group may be only a fragment of its pathway.

1. UDP-N-acetylmuramoyl-L-alanyl-D-glutamate:L-lysine gamma-ligase (ADP-forming) (rxn02009_c), EC 6.3.2.7
   ATP + L-Lysine + UDP-N-acetylmuramoyl-L-alanyl-D-glutamate ⇌ ADP + Phosphate + H+ + UDP-N-acetylmuramoyl-L-alanyl-D-glutamyl-L-lysine  (cytosol)
   Genes: 1714682_._3_._peg_._1145

2. Undecaprenyl-diphosphate phosphohydrolase (rxn03901_c), EC 3.6.1.27
   H2O + Bactoprenyl diphosphate → Phosphate + 2 H+ + Undecaprenylphosphate  (cytosol)
   Genes: 1714682_._3_._peg_._1033

3. UDPMurAc(oyl-L-Ala-D-gamma-Glu-L-Lys-D-Ala-D-Ala):undecaprenyl-phosphate phospho-N-acetylmuramoyl-pentapeptide-transferase (rxn03903_c), EC 2.7.8.13
   Undecaprenylphosphate + UDPMurAc(oyl-L-Ala-D-gamma-Glu-L-Lys-D-Ala-D-Ala) ⇌ UMP + MurAc(oyl-L-Ala-D-gamma-Glu-L-Lys-D-Ala-D-Ala)-diphospho- undecaprenol  (cytosol)
   Genes: 1714682_._3_._peg_._871

4. UDP-N-acetylmuramoyl-L-alanyl-gamma-D-glutamyl-meso-2,6-diaminopimeloyl-D-alanyl-D-alanine:undecaprenyl-phosphate phospho-N-acetylmuramoyl-pentapeptide-transferase (rxn03904_c), EC 2.7.8.13
   Undecaprenylphosphate + UDP-N-acetylmuramoyl-L-alanyl-D-glutamyl-6-carboxy-L-lysyl-D-alanyl- D-alanine ⇌ UMP + Undecaprenyl-diphospho-N-acetylmuramoyl-L-alanyl-D-glutamyl-meso-2-6-diaminopimeloyl-D-alanyl-D-alanine  (cytosol)
   Genes: 1714682_._3_._peg_._871

5. UDP-N-acetyl-D-glucosamine:undecaprenyl-diphospho-N-acetylmuramoyl-L-alanyl-gamma-D-glutamyl-meso-2,6-diaminopimeloyl-D-alanyl-D-alanine 4-beta-N-acetylglucosaminlytransferase (rxn03408_c), EC 2.4.1.227
   UDP-N-acetylglucosamine + Undecaprenyl-diphospho-N-acetylmuramoyl-L-alanyl-D-glutamyl-meso-2-6-diaminopimeloyl-D-alanyl-D-alanine ⇌ UDP + Undecaprenyl-diphospho-N-acetylmuramoyl--N-acetylglucosamine-L-ala-D-glu-meso-2-6-diaminopimeloyl-D-ala-D-ala  (cytosol)
   Genes: 1714682_._3_._peg_._873

6. UDP-N-acetyl-D-glucosamine:N-acetyl-alpha-D-muramyl(oyl-L-Ala-gamma-D-Glu-L-Lys-D-Ala-D-Ala)-diphosphoundecaprenol 4-beta-N-acetylglucosaminlytransferase (rxn03933_c), EC 2.4.1.227
   UDP-N-acetylglucosamine + MurAc(oyl-L-Ala-D-gamma-Glu-L-Lys-D-Ala-D-Ala)-diphospho- undecaprenol ⇌ UDP + Undecaprenyl-diphospho-N-acetylmuramoyl-(N-acetylglucosamine)-L-alanyl-gamma-D-glutamyl-L-lysyl-D-alanyl-D-alanine  (cytosol)
   Genes: 1714682_._3_._peg_._873

7. Undecaprenyl-diphospho-N-acetylmuramoyl-(N-acetylglucosamine)-L-alanyl-gamma-D-glutamyl-L-lysyl-D-alanyl-D-alanine:ammonia ligase (ADP-forming) (rxn03407_c), EC 6.3.5.-
   ATP + NH3 + Undecaprenyl-diphospho-N-acetylmuramoyl-(N-acetylglucosamine)-L-alanyl-gamma-D-glutamyl-L-lysyl-D-alanyl-D-alanine → ADP + Phosphate + H+ + Undecaprenyl-diphospho-N-acetylmuramoyl-(N-acetylglucosamine)-L-alanyl-D-isoglutaminyl-L-lysyl-D-alanyl-D-alanine  (cytosol)
   Genes: 1714682_._3_._peg_._1157